Carbohydrate-active enzymes of one genome, by CAZy family (locus or protein name [GenBank protein]).
Glycoside Hydrolases (GH) in 35 proteins; GlycosylTransferases (GT) in 40 proteins; Carbohydrate Esterases (CE) in 2 proteins; Carbohydrate-Binding Modules (CBM) in 5 proteins

GH1
  UHQ56_10140 [WRM22148.1]
  UHQ56_01355 [WRM22955.1]
  UHQ56_05160 [WRM23597.1]
  UHQ56_01025 [WRM22901.1]
  UHQ56_12405 (LacG) [WRM22495.1]
  UHQ56_00635 (LacG) [WRM22845.1]
GH2
  UHQ56_01565 (UidA) [WRM22991.1]
GH3
  UHQ56_00580 [WRM23874.1]
  UHQ56_12230 [WRM22467.1]
GH4
  UHQ56_13190 [WRM22629.1]
  UHQ56_02860 [WRM23913.1]
GH13
  UHQ56_12590 (TreC) [WRM24025.1]
  UHQ56_13265 [WRM22641.1]
  UHQ56_05920 [WRM23729.1]
GH25
  UHQ56_10260 [WRM22165.1]
  UHQ56_13030 [WRM22600.1]
GH29
  UHQ56_06660 [WRM23843.1]
  UHQ56_02655 [WRM23170.1]
GH31+CBM32
  UHQ56_02550 [WRM23153.1]
GH32
  UHQ56_05500 [WRM23660.1]
GH35
  UHQ56_13705 [WRM22721.1]
GH36
  UHQ56_10665 [WRM22232.1]
  UHQ56_05635 [WRM23683.1]
GH59
  UHQ56_01560 [WRM22990.1]
  UHQ56_01515 [WRM22983.1]
GH65
  UHQ56_10930 [WRM22279.1]
GH73
  UHQ56_10085 [WRM22137.1]
GH78
  UHQ56_03945 [WRM23390.1]
GH170
  UHQ56_01190 [WRM22927.1]
  UHQ56_05655 [WRM23687.1]
  UHQ56_02285 [WRM23107.1]
GHnc
  UHQ56_01580 [WRM23889.1]
  UHQ56_00795 [WRM22865.1]
GT2
  UHQ56_10115 [WRM22143.1]
  UHQ56_12190 [WRM22461.1]
  UHQ56_06055 [WRM23751.1]
  UHQ56_00140 [WRM22757.1]
  UHQ56_05820 (fragment) [WRM23712.1]
  UHQ56_06030 [WRM23750.1]
  UHQ56_05825 (fragment) [WRM23713.1]
  UHQ56_12420 [WRM22496.1]
  UHQ56_00070 [WRM22746.1]
  UHQ56_05800 [WRM23709.1]
  UHQ56_10180 [WRM22154.1]
  UHQ56_00145 [WRM22758.1]
  UHQ56_06005 [WRM23745.1]
  UHQ56_00650 [WRM23876.1]
  UHQ56_05780 [WRM23707.1]
  UHQ56_00135 [WRM22756.1]
GT4
  UHQ56_10010 [WRM22126.1]
  UHQ56_04715 [WRM23518.1]
  UHQ56_06060 [WRM23752.1]
  UHQ56_04720 [WRM23519.1]
  UHQ56_08060 [WRM21792.1]
  UHQ56_08065 (fragment) [WRM21793.1]
  UHQ56_11485 [WRM22359.1]
  UHQ56_02065 [WRM23070.1]
  UHQ56_13645 [WRM22709.1]
  UHQ56_13650 [WRM22710.1]
GT5
  UHQ56_05910 (GlgA) [WRM23728.1]
GT8
  UHQ56_10680 [WRM22235.1]
  UHQ56_10675 [WRM22234.1]
GT14
  UHQ56_05775 (fragment) [WRM23947.1]
GT28
  UHQ56_09385 (MurG) [WRM22018.1]
GT32
  UHQ56_06010 [WRM23746.1]
GT35
  UHQ56_05915 [WRM23951.1]
GT51
  UHQ56_08400 [WRM21850.1]
  UHQ56_07090 [WRM21628.1]
GT101
  UHQ56_05785 [WRM23948.1]
GT119
  UHQ56_09180 [WRM21981.1]
  UHQ56_09820 [WRM22092.1]
GT122
  UHQ56_06080 [WRM23756.1]
GT127
  UHQ56_05795 [WRM23708.1]
CE4
  UHQ56_06090 [WRM23757.1]
CE9
  UHQ56_06730 (NagA) [WRM23852.1]
CBM34+GH13
  UHQ56_10935 [WRM24007.1]
CBM48+GH13
  UHQ56_05895 (GlgB) [WRM23725.1]
CBM50
  UHQ56_08890 [WRM21931.1]
  UHQ56_06270 [WRM23784.1]

Name of this entry: Lacticaseibacillus rhamnosus S154-24W.